Pathway: Fatty acid degradation - Planococcus liqunii
KEGG pathway pliq00071
Organism: Planococcus liqunii (Prokaryotes > Bacteria > Bacilli > Planococcus)
Projected from a reference pathway through KEGG orthologs, so not all of it need apply to this organism.
Only part of this genome's gene assignments is listed here.
Class: Metabolism > Lipid metabolism

beta-Oxidation (module M00087, complete in this genome):
Step 1: Palmitoyl-CoA => trans-Hexadec-2-enoyl-CoA. Palmitoyl-CoA + FAD <=> trans-Hexadec-2-enoyl-CoA + FADH2 (R01279, EC 1.3.8.7). Catalysed by acyl-CoA dehydrogenase: QWY22_01485, QWY22_02485, QWY22_05670, QWY22_16625.
Step 2: trans-Hexadec-2-enoyl-CoA <=> (S)-3-Hydroxyhexadecanoyl-CoA. (S)-3-Hydroxyhexadecanoyl-CoA <=> trans-Hexadec-2-enoyl-CoA + H2O (R04738, EC 4.2.1.17). Catalysed by enoyl-CoA hydratase: QWY22_07550.
Step 3: (S)-3-Hydroxyhexadecanoyl-CoA <=> 3-Oxopalmitoyl-CoA. (S)-3-Hydroxyhexadecanoyl-CoA + NAD+ <=> 3-Oxopalmitoyl-CoA + NADH + H+ (R04737, EC 1.1.1.35). Catalysed by 3-hydroxyacyl-CoA dehydrogenase: QWY22_06215.
Step 4: 3-Oxopalmitoyl-CoA <=> Tetradecanoyl-CoA + Acetyl-CoA. Tetradecanoyl-CoA + Acetyl-CoA <=> CoA + 3-Oxopalmitoyl-CoA (R03991, EC 2.3.1.16). Catalysed by acetyl-CoA acyltransferase: QWY22_02475, QWY22_06220.
Step 5: Tetradecanoyl-CoA => trans-Tetradec-2-enoyl-CoA. Tetradecanoyl-CoA + FAD <=> trans-Tetradec-2-enoyl-CoA + FADH2 (R03990, EC 1.3.8.7). Catalysed by acyl-CoA dehydrogenase: QWY22_01485, QWY22_02485, QWY22_05670, QWY22_16625.
Step 6: trans-Tetradec-2-enoyl-CoA <=> (S)-3-Hydroxytetradecanoyl-CoA. (S)-3-Hydroxytetradecanoyl-CoA <=> trans-Tetradec-2-enoyl-CoA + H2O (R04740, EC 4.2.1.17). Catalysed by enoyl-CoA hydratase: QWY22_07550.
Step 7: (S)-3-Hydroxytetradecanoyl-CoA <=> 3-Oxotetradecanoyl-CoA. (S)-3-Hydroxytetradecanoyl-CoA + NAD+ <=> 3-Oxotetradecanoyl-CoA + NADH (R04739, EC 1.1.1.35). Catalysed by 3-hydroxyacyl-CoA dehydrogenase: QWY22_06215.
Step 8: 3-Oxotetradecanoyl-CoA <=> Lauroyl-CoA + Acetyl-CoA. Lauroyl-CoA + Acetyl-CoA <=> CoA + 3-Oxotetradecanoyl-CoA (R03858, EC 2.3.1.16). Catalysed by acetyl-CoA acyltransferase: QWY22_02475, QWY22_06220.
Step 9: Lauroyl-CoA => 2-trans-Dodecenoyl-CoA. Lauroyl-CoA + FAD <=> 2-trans-Dodecenoyl-CoA + FADH2 (R03857, EC 1.3.8.7). Catalysed by acyl-CoA dehydrogenase: QWY22_01485, QWY22_02485, QWY22_05670, QWY22_16625.
Step 10: 2-trans-Dodecenoyl-CoA <=> (S)-3-Hydroxydodecanoyl-CoA. (S)-3-Hydroxydodecanoyl-CoA <=> 2-trans-Dodecenoyl-CoA + H2O (R04170, EC 4.2.1.17). Catalysed by enoyl-CoA hydratase: QWY22_07550.
Step 11: (S)-3-Hydroxydodecanoyl-CoA <=> 3-Oxododecanoyl-CoA. (S)-3-Hydroxydodecanoyl-CoA + NAD+ <=> 3-Oxododecanoyl-CoA + NADH + H+ (R04741, EC 1.1.1.35). Catalysed by 3-hydroxyacyl-CoA dehydrogenase: QWY22_06215.
Step 12: 3-Oxododecanoyl-CoA <=> Decanoyl-CoA + Acetyl-CoA. Decanoyl-CoA + Acetyl-CoA <=> CoA + 3-Oxododecanoyl-CoA (R04742, EC 2.3.1.16). Catalysed by acetyl-CoA acyltransferase: QWY22_02475, QWY22_06220.
Step 13: Decanoyl-CoA => trans-Dec-2-enoyl-CoA. Decanoyl-CoA + FAD <=> trans-Dec-2-enoyl-CoA + FADH2 (R04754, EC 1.3.8.7). Catalysed by acyl-CoA dehydrogenase: QWY22_01485, QWY22_02485, QWY22_05670, QWY22_16625.
Step 14: trans-Dec-2-enoyl-CoA <=> (S)-Hydroxydecanoyl-CoA. (S)-Hydroxydecanoyl-CoA <=> trans-Dec-2-enoyl-CoA + H2O (R04744, EC 4.2.1.17). Catalysed by enoyl-CoA hydratase: QWY22_07550.
Step 15: (S)-Hydroxydecanoyl-CoA <=> 3-Oxodecanoyl-CoA. (S)-Hydroxydecanoyl-CoA + NAD+ <=> 3-Oxodecanoyl-CoA + NADH + H+ (R04743, EC 1.1.1.35). Catalysed by 3-hydroxyacyl-CoA dehydrogenase: QWY22_06215.
Step 16: 3-Oxodecanoyl-CoA <=> Octanoyl-CoA + Acetyl-CoA. Octanoyl-CoA + Acetyl-CoA <=> CoA + 3-Oxodecanoyl-CoA (R03778, EC 2.3.1.16). Catalysed by acetyl-CoA acyltransferase: QWY22_02475, QWY22_06220.
Step 17: Octanoyl-CoA => trans-Oct-2-enoyl-CoA. Octanoyl-CoA + FAD <=> trans-Oct-2-enoyl-CoA + FADH2 (R03777, EC 1.3.8.7). Catalysed by acyl-CoA dehydrogenase: QWY22_01485, QWY22_02485, QWY22_05670, QWY22_16625.
Step 18: trans-Oct-2-enoyl-CoA <=> (S)-3-Hydroxyoctanoyl-CoA. (S)-3-Hydroxyoctanoyl-CoA <=> trans-Oct-2-enoyl-CoA + H2O (R04746, EC 4.2.1.17). Catalysed by enoyl-CoA hydratase: QWY22_07550.
Step 19: (S)-3-Hydroxyoctanoyl-CoA <=> 3-Oxooctanoyl-CoA. (S)-3-Hydroxyoctanoyl-CoA + NAD+ <=> 3-Oxooctanoyl-CoA + NADH + H+ (R04745, EC 1.1.1.35). Catalysed by 3-hydroxyacyl-CoA dehydrogenase: QWY22_06215.
Step 20: 3-Oxooctanoyl-CoA <=> Hexanoyl-CoA + Acetyl-CoA. Hexanoyl-CoA + Acetyl-CoA <=> CoA + 3-Oxooctanoyl-CoA (R04747, EC 2.3.1.16). Catalysed by acetyl-CoA acyltransferase: QWY22_02475, QWY22_06220.
Step 21: Hexanoyl-CoA => trans-Hex-2-enoyl-CoA. Hexanoyl-CoA + FAD <=> trans-Hex-2-enoyl-CoA + FADH2 (R04751, EC 1.3.8.1, 1.3.8.7). Catalysed by butyryl-CoA dehydrogenase: QWY22_15655; acyl-CoA dehydrogenase: QWY22_01485, QWY22_02485, QWY22_05670, QWY22_16625.
Step 22: trans-Hex-2-enoyl-CoA <=> (S)-Hydroxyhexanoyl-CoA. Reaction R04749.
Step 23: (S)-Hydroxyhexanoyl-CoA <=> 3-Oxohexanoyl-CoA. (S)-Hydroxyhexanoyl-CoA + NAD+ <=> 3-Oxohexanoyl-CoA + NADH + H+ (R04748, EC 1.1.1.35). Catalysed by 3-hydroxyacyl-CoA dehydrogenase: QWY22_06215.
Step 24: 3-Oxohexanoyl-CoA <=> Butanoyl-CoA + Acetyl-CoA. Acetyl-CoA + Butanoyl-CoA <=> CoA + 3-Oxohexanoyl-CoA (R01177, EC 2.3.1.16, 2.3.1.9). Catalysed by acetyl-CoA C-acetyltransferase: QWY22_12300, QWY22_15670, QWY22_18580; acetyl-CoA acyltransferase: QWY22_02475, QWY22_06220.
Step 25: Butanoyl-CoA => Crotonoyl-CoA. Butanoyl-CoA + FAD <=> FADH2 + Crotonoyl-CoA (R01175, EC 1.3.8.1, 1.3.8.7). Catalysed by butyryl-CoA dehydrogenase: QWY22_15655; acyl-CoA dehydrogenase: QWY22_01485, QWY22_02485, QWY22_05670, QWY22_16625.
Step 26: Crotonoyl-CoA <=> (S)-3-Hydroxybutanoyl-CoA. (S)-3-Hydroxybutanoyl-CoA <=> Crotonoyl-CoA + H2O (R03026, EC 4.2.1.17). Catalysed by enoyl-CoA hydratase: QWY22_07550.
Step 27: (S)-3-Hydroxybutanoyl-CoA <=> Acetoacetyl-CoA. (S)-3-Hydroxybutanoyl-CoA + NAD+ <=> Acetoacetyl-CoA + NADH + H+ (R01975, EC 1.1.1.35). Catalysed by 3-hydroxyacyl-CoA dehydrogenase: QWY22_06215.
Step 28: Acetoacetyl-CoA <=> Acetyl-CoA. 2 Acetyl-CoA <=> CoA + Acetoacetyl-CoA (R00238, EC 2.3.1.16, 2.3.1.9). Catalysed by acetyl-CoA C-acetyltransferase: QWY22_12300, QWY22_15670, QWY22_18580; acetyl-CoA acyltransferase: QWY22_02475, QWY22_06220.

Further reactions:
* Hexadecanoic acid <=> Palmitoyl-CoA. ATP + Hexadecanoic acid + CoA <=> AMP + Palmitoyl-CoA + Diphosphate (R01280, EC 6.2.1.3). Catalysed by long-chain-fatty-acid---CoA ligase: QWY22_05675, QWY22_05930, QWY22_07540.
* Primary alcohol <=> Aldehyde. Primary alcohol + NAD+ <=> Aldehyde + NADH + H+ (R00623, EC 1.1.1.1). Catalysed by S-(hydroxymethyl)glutathione dehydrogenase / alcohol dehydrogenase: QWY22_16060.
* Aldehyde <=> Fatty acid. Aldehyde + NAD+ + H2O <=> Fatty acid + NADH + H+ (R00631, EC 1.2.1.3). Catalysed by aldehyde dehydrogenase (NAD+): QWY22_03880, QWY22_13570.

Modules complete in this genome:
* beta-Oxidation, acyl-CoA synthesis (M00086)
* beta-Oxidation (M00087)
